L-proline degradation into L-glutamate in Rhizobium lentis

Class: Amino-acid degradation. Proteins placed by automatic annotation (unreviewed entries).

Sub-pathway: L-glutamate from L-proline
Step 2 of 2: L-glutamate gamma-semialdehyde dehydrogenase (EC 1.2.1.88); proline dehydrogenase (EC 1.5.5.2). Genes: GGI59_003505 (A0A7W8XF71)
  L-glutamate 5-semialdehyde + NAD(+) + H2O = L-glutamate + NADH + 2 H(+) [RHEA:30235]
  L-proline + a quinone = (S)-1-pyrroline-5-carboxylate + a quinol + H(+) [RHEA:23784]
